# Brevibacillus laterosporus SN19-1

Carbohydrate-active enzymes of this genome, by CAZy family (locus or protein name [GenBank protein]).
Taxonomy ID: 1465
Lineage: cellular organisms; Bacteria; Bacillati; Bacillota; Bacilli; Caryophanales; Paenibacillaceae; Brevibacillus
Glycoside Hydrolases (GH) in 35 proteins; GlycosylTransferases (GT) in 34 proteins; Carbohydrate Esterases (CE) in 8 proteins; Auxiliary Activitys (AA) in 2 proteins; Carbohydrate-Binding Modules (CBM) in 18 proteins

GH1 (4): J6K54_10385 [XFA21219.1]; J6K54_10390 [XFA21220.1]; J6K54_12065 [XFA21535.1]; J6K54_06085 [XFA20427.1]
GH3 (1): J6K54_14545 [XFA17479.1]
GH4 (2): J6K54_16640 [XFA17866.1]; J6K54_20090 [XFA18500.1]
GH8 (1): J6K54_04920 (fragment) [XFA20203.1]
GH13 (1): J6K54_04975 (TreC) [XFA20212.1]
GH18 (4): J6K54_02635 [XFA19789.1]; J6K54_04040 [XFA20053.1]; J6K54_03540 [XFA19958.1]; J6K54_03215 [XFA19899.1]
GH18+CBM2 (1): J6K54_14435 [XFA17457.1]
GH23 (4): J6K54_09855 [XFA21120.1]; J6K54_11590 [XFA21444.1]; J6K54_00050 [XFA19359.1]; J6K54_04850 [XFA20190.1]
GH25 (4): J6K54_04190 (fragment) [XFA20067.1]; J6K54_04940 (fragment) [XFA20206.1]; J6K54_15840 (fragment) [XFA17715.1]; J6K54_04935 (fragment) [XFA20205.1]
GH31 (1): J6K54_22120 [XFA18865.1]
GH38 (1): J6K54_12150 (MngB) [XFA21550.1]
GH73 (4): J6K54_10760 [XFA21291.1]; J6K54_18525 [XFA18220.1]; J6K54_06895 [XFA21697.1]; J6K54_07470 [XFA20686.1]
GH84 (1): J6K54_06280 [XFA20465.1]
GH126 (1): J6K54_21720 [XFA18793.1]
GH170 (1): J6K54_20075 [XFA18498.1]
GH171 (1): J6K54_14550 [XFA17480.1]
GH171+CE4 (1): J6K54_03425 [XFA19937.1]
GT1 (3): J6K54_02915 [XFA19843.1]; J6K54_12165 [XFA21551.1]; J6K54_16865 [XFA17908.1]
GT2 (11): J6K54_18620 [XFA18238.1]; J6K54_04010 [XFA20047.1]; J6K54_18615 [XFA18237.1]; J6K54_10270 [XFA21199.1]; J6K54_09155 [XFA20994.1]; J6K54_07790 [XFA20738.1]; J6K54_24105 (fragment) [XFA19225.1]; J6K54_21705 [XFA18790.1]; J6K54_24100 [XFA19224.1]; J6K54_18645 [XFA18243.1]; J6K54_14970 [XFA17554.1]
GT4 (5): J6K54_10260 [XFA21197.1]; J6K54_10280 [XFA21201.1]; J6K54_05745 [XFA20360.1]; J6K54_10120 (BshA) [XFA21171.1]; J6K54_10210 [XFA21188.1]
GT26 (1): J6K54_23280 [XFA19072.1]
GT28 (3): J6K54_18205 (MurG) [XFA18157.1]; J6K54_22590 [XFA18954.1]; J6K54_00775 [XFA19491.1]
GT51 (4): J6K54_20950 [XFA18652.1]; J6K54_23675 [XFA19145.1]; J6K54_03765 [XFA20000.1]; J6K54_20650 [XFA18594.1]
GT119 (5): J6K54_08485 (FtsW) [XFA20865.1]; J6K54_06445 (RodA) [XFA20496.1]; J6K54_18210 (SpovE) [XFA18158.1]; J6K54_08190 (fragment) [XFA21706.1]; J6K54_08700 [XFA20906.1]
GT121 (1): J6K54_05765 [XFA20364.1]
GTnc (1): J6K54_05750 [XFA20361.1]
CE4 (5): J6K54_01175 (PdaB) [XFA19568.1]; J6K54_13840 [XFA17350.1]; J6K54_10395 [XFA21221.1]; J6K54_16945 [XFA17924.1]; J6K54_22045 [XFA18851.1]
CE9 (1): J6K54_10295 (NagA) [XFA21204.1]
CE14 (1): J6K54_10115 (Bshb1) [XFA21170.1]
AA10 (1): J6K54_04925 [XFA21687.1]
AA10+CBM5+CBM5 (1): J6K54_04930 [XFA20204.1]
CBM5+GH18 (1): J6K54_04510 [XFA20124.1]
CBM13 (3): J6K54_07340 [XFA20660.1]; J6K54_12740 [XFA17163.1]; J6K54_15630 [XFA17681.1]
CBM50 (7): J6K54_10695 [XFA21278.1]; J6K54_06535 (SafA) [XFA20513.1]; J6K54_08010 [XFA20779.1]; J6K54_24560 [XFA19311.1]; J6K54_16815 [XFA17898.1]; J6K54_06350 [XFA20478.1]; J6K54_15555 [XFA17667.1]
CBM50+CBM50 (1): J6K54_23555 [XFA19123.1]
CBM50+CBM50+GH18 (1): J6K54_14505 [XFA17471.1]
CBM96 (2): J6K54_07450 [XFA20682.1]; J6K54_11525 [XFA21431.1]
CBMnc (1): J6K54_14145 [XFA17405.1]